Organism: Carboxydothermus islandicus. Proteins placed by automatic annotation (unreviewed entries).

Sub-pathway: 2-amino-4-hydroxy-6-hydroxymethyl-7,8-dihydropteridine diphosphate from 7,8-dihydroneopterin triphosphate
Step 3 of 4: dihydroneopterin aldolase (EC 4.1.2.25). Genes: ciss_19770 (A0A1L8D4J9)
  7,8-dihydroneopterin = 6-hydroxymethyl-7,8-dihydropterin + glycolaldehyde [RHEA:10540]
Step 4 of 4: 2-amino-4-hydroxy-6-hydroxymethyldihydropteridine diphosphokinase (EC 2.7.6.3). Genes: ciss_19780 (A0A1L8D4D1)
  6-hydroxymethyl-7,8-dihydropterin + ATP = (7,8-dihydropterin-6-yl)methyl diphosphate + AMP + H(+) [RHEA:11412]

Sub-pathway: 7,8-dihydrofolate from 2-amino-4-hydroxy-6-hydroxymethyl-7,8-dihydropteridine diphosphate and 4-aminobenzoate
Step 1 of 2: dihydropteroate synthase (EC 2.5.1.15). Genes: ciss_19760 (A0A1L8D4E4)
  (7,8-dihydropterin-6-yl)methyl diphosphate + 4-aminobenzoate = 7,8-dihydropteroate + diphosphate [RHEA:19949]

Pathway: tetrahydrofolate biosynthesis (cofactor biosynthesis) in Carboxydothermus islandicus.
